MapMan bin: Solute transport > carrier-mediated transport > CDF superfamily > CaCA family
Species: Cardamine hirsuta
Database: MapMan bin assignment (PLAZA 5.0)
Identifier: 24.2.9.1
Parent bin: Solute transport > carrier-mediated transport > CDF superfamily
Child terms with annotated genes: Solute transport > carrier-mediated transport > CDF superfamily > CaCA family > cation antiporter (CAX) (5); Solute transport > carrier-mediated transport > CDF superfamily > CaCA family > cation:calcium cation exchanger (CCX) (5); Solute transport > carrier-mediated transport > CDF superfamily > CaCA family > magnesium cation:proton antiporter (MHX) (1); Solute transport > carrier-mediated transport > CDF superfamily > CaCA family > cation exchanger (NCL/EF-CAX) (7)

Solute transport > carrier-mediated transport > CDF superfamily > CaCA family > cation antiporter (CAX) (5):
CARHR161490, CARHR211850, CARHR132770, CARHR045380, CARHR087930

Solute transport > carrier-mediated transport > CDF superfamily > CaCA family > cation:calcium cation exchanger (CCX) (5):
CARHR008860, CARHR195320, CARHR088920, CARHR195310, CARHR044460

Solute transport > carrier-mediated transport > CDF superfamily > CaCA family > magnesium cation:proton antiporter (MHX) (1):
- CARHR143000

Solute transport > carrier-mediated transport > CDF superfamily > CaCA family > cation exchanger (NCL/EF-CAX) (7):
CARHR028200 CARHR028210 CARHR028220 CARHR028230 CARHR043440 CARHR128100 CARHR128110
